A KEGG organism pathway
Organism: Flavobacterium cyclinae (Prokaryotes > Bacteria > Bacteroidota > Flavobacterium)
Derived from the reference map by orthology, which does not show that the pathway is active here.

Genes
secY (LOS86_11515): preprotein translocase subunit SecY [K03076]
secE (LOS86_03590): preprotein translocase subunit SecE [K03073]
secG (LOS86_02860): preprotein translocase subunit SecG [K03075]
secDF (LOS86_10240): protein translocase subunit SecDF [K12257]
yajC (LOS86_08540): preprotein translocase subunit YajC [K03210]
yidC (LOS86_09555): membrane protein insertase YidC [K03217]
secA (LOS86_08840): preprotein translocase subunit SecA [K03070; EC 7.4.2.8]
ffh (LOS86_10730): signal recognition particle protein [K03106; EC 3.6.5.4]
ffs (LOS86_05810): signal recognition particle sRNA small type [K01983]
ftsY (LOS86_10025): signal recognition particle-docking protein FtsY [K03110]
LOS86_00290: twin-arginine translocase TatA/TatE family subunit [K03116]
LOS86_02575: twin-arginine translocase TatA/TatE family subunit [K03116]
tatC (LOS86_10950): twin-arginine translocase subunit TatC [K03118]
lepB (LOS86_03780): signal peptidase I [K03100; EC 3.4.21.89]
LOS86_13365: lipoprotein signal peptidase [K03101; EC 3.4.23.36]

The pathway described above: Protein export - Flavobacterium cyclinae
KEGG pathway fcc03060
Class: Genetic Information Processing > Folding, sorting and degradation
